One subsystem of AGORA2 Subdoligranulum sp 4 3 54A2FAA, a genome-scale metabolic model of Subdoligranulum sp 4 3 54A2FAA, version 2.01: 24 reactions and 28 genes.

1. alcohol dehydrogenase (ethanol), EC 1.1.1.1, 1.1.1.71
   Ethanol + NAD+ <=> Acetaldehyde + H+ + NADH  (cytosol)
   Genes: HMPREF1032_RS16210 or HMPREF1032_RS13860 or HMPREF1032_RS20375 or HMPREF1032_RS15890

2. Aldehyde Dehydrogenase (Acetaldehyde, NAD), EC 1.2.1.3, 1.2.1.5
   Acetaldehyde + H2O + NAD+ => Acetate + 2 H+ + NADH  (cytosol)
   Genes: HMPREF1032_RS19795

3. Acetyl Coenzyme A Synthetase, EC 6.2.1.1
   Acetate + ATP + CoA => Acetyl-CoA + AMP + Diphosphate  (cytosol)

4. Enolase, EC 4.2.1.11
   D-Glycerate 2-phosphate <=> H2O + Phosphoenolpyruvate  (cytosol)
   Genes: HMPREF1032_RS18765

5. Pyruvate Kinase, EC 2.7.1.40
   ADP + H+ + Phosphoenolpyruvate => ATP + Pyruvate  (cytosol)
   Genes: HMPREF1032_RS17675

6. L-Lactate Dehydrogenase, EC 1.1.1.27
   L-lactate + NAD+ <=> H+ + NADH + Pyruvate  (cytosol)
   Genes: HMPREF1032_RS10485 or HMPREF1032_RS09475

7. Pyruvate,phosphate dikinase., EC 2.7.9.1
   ATP + phosphate + Pyruvate => AMP + H+ + Phosphoenolpyruvate + Diphosphate  (cytosol)
   Genes: HMPREF1032_RS14385

8. fructose-1-phosphate kinase, EC 2.7.1.56
   ATP + D-Fructose 1-phosphate => ADP + D-Fructose 1,6-bisphosphate + H+  (cytosol)
   Genes: unknown gene and HMPREF1032_RS19295

9. Fructose-Bisphosphate Aldolase, EC 4.1.2.13
   D-Fructose 1,6-bisphosphate <=> Dihydroxyacetone phosphate + Glyceraldehyde 3-phosphate  (cytosol)
   Genes: HMPREF1032_RS02320 or HMPREF1032_RS14270

10. Triose-Phosphate Isomerase, EC 5.3.1.1
   Dihydroxyacetone phosphate <=> Glyceraldehyde 3-phosphate  (cytosol)
   Genes: HMPREF1032_RS01150 or HMPREF1032_RS05095

11. Glyceraldehyde-3-Phosphate Dehydrogenase, EC 1.2.1.12, 1.2.1.59
   Glyceraldehyde 3-phosphate + NAD+ + phosphate <=> 3-Phospho-D-glyceroyl phosphate + H+ + NADH  (cytosol)
   Genes: HMPREF1032_RS15595

12. Phosphoglycerate Kinase, EC 2.7.2.3
   3-Phospho-D-glycerate + ATP <=> 3-Phospho-D-glyceroyl phosphate + ADP  (cytosol)
   Genes: HMPREF1032_RS01155

13. Fructose-Bisphosphatase, EC 3.1.3.11
   D-Fructose 1,6-bisphosphate + H2O => D-Fructose 6-phosphate + phosphate  (cytosol)
   Genes: HMPREF1032_RS08555

14. beta-D-Glucose 6-phosphate ketol-isomerase, EC 5.3.1.9
   beta-D-glucose 6-phosphate <=> D-Fructose 6-phosphate  (cytosol)
   Genes: HMPREF1032_RS16880

15. Phosphofructokinase, EC 2.7.1.11
   ATP + D-Fructose 6-phosphate => ADP + D-Fructose 1,6-bisphosphate + H+  (cytosol)
   Genes: HMPREF1032_RS03005 or HMPREF1032_RS11775 or HMPREF1032_RS18635

16. Glucose-6-Phosphate Isomerase, EC 5.3.1.9
   D-Glucose 6-phosphate <=> D-Fructose 6-phosphate  (cytosol)
   Genes: HMPREF1032_RS16880

17. aldose 1-epimerase (glucose), reversible, EC 5.1.3.3
   beta D-glucose <=> D-glucose  (cytosol)
   Genes: HMPREF1032_RS01125

18. Hexokinase (D-Glucose:ATP), EC 2.7.1.1, 2.7.1.2
   ATP + D-glucose => ADP + D-Glucose 6-phosphate + H+  (cytosol)
   Genes: HMPREF1032_RS18660 or HMPREF1032_RS03695

19. alpha-D-Glucose 6-phosphate ketol-isomerase, EC 5.3.1.9
   D-Glucose 6-phosphate <=> beta-D-glucose 6-phosphate  (cytosol)
   Genes: HMPREF1032_RS16880

20. glucose-1-phosphate adenylyltransferase, EC 2.7.7.27
   ATP + D-Glucose 1-phosphate + H+ => ADP alpha-D-glucoside(2-) + Diphosphate  (cytosol)
   Genes: HMPREF1032_RS15730 and HMPREF1032_RS15725

21. ATPD-glucose 6-phosphotransferase, EC 2.7.1.1
   ATP + beta D-glucose => ADP + beta-D-glucose 6-phosphate + H+  (cytosol)
   Genes: HMPREF1032_RS03695 or HMPREF1032_RS18660

22. Phosphofructokinase, EC 2.7.1.11
   ATP + D-Tagatose 6-phosphate => ADP + H+ + D-Tagatose 1,6-biphosphate  (cytosol)
   Genes: (HMPREF1032_RS19295 and unknown gene) or (HMPREF1032_RS11775 or HMPREF1032_RS03005 or HMPREF1032_RS18635)

23. Phosphoglycerate Mutase, EC 5.4.2.1, 5.4.2.11, 5.4.2.12
   D-Glycerate 2-phosphate <=> 3-Phospho-D-glycerate  (cytosol)
   Genes: HMPREF1032_RS01145

24. D-Glyceraldehyde:NAD+ Oxidoreductase Ec:1.2.1.3
   D-Glyceraldehyde + H2O + NAD+ <=> D-glycerate + 2 H+ + NADH  (cytosol)
   Genes: HMPREF1032_RS19795

Subsystem: Glycolysis/gluconeogenesis